Organism: Rhizopus delemar RA 99-880. Proteins placed by automatic annotation (unreviewed entries).

Sub-pathway: L-valine from pyruvate
Step 1 of 4: acetolactate synthase (EC 2.2.1.6). Genes: RO3G_03066 (I1BQ82)
  2 pyruvate + H(+) = (2S)-2-acetolactate + CO2 [RHEA:25249]
Step 3 of 4: dihydroxy-acid dehydratase (EC 4.2.1.9). Genes: RO3G_02097 (I1BMG3)
  (2R)-2,3-dihydroxy-3-methylbutanoate = 3-methyl-2-oxobutanoate + H2O [RHEA:24809]
  (2R,3R)-2,3-dihydroxy-3-methylpentanoate = (S)-3-methyl-2-oxopentanoate + H2O [RHEA:27694]
Step 3 of 4: dihydroxy-acid dehydratase (EC 4.2.1.9). Genes: RO3G_08366 (I1C5D1)
  (2R,3R)-2,3-dihydroxy-3-methylpentanoate = (S)-3-methyl-2-oxopentanoate + H2O [RHEA:27694]
  (2R)-2,3-dihydroxy-3-methylbutanoate = 3-methyl-2-oxobutanoate + H2O [RHEA:24809]

Not placed at a step:
Other members. Genes: RO3G_02885 (I1BPQ1), RO3G_03051 (I1BQ67), RO3G_10633 (I1CBU3), RO3G_11577 (I1CEI6)

Pathway: L-valine biosynthesis (amino-acid biosynthesis) in Rhizopus delemar RA 99-880.
